Glutathione biosynthesis in Melanocharis versteri

Class: Sulfur metabolism. Proteins placed by automatic annotation (unreviewed entries).

Sub-pathway: glutathione from L-cysteine and L-glutamate
Step 1 of 2: glutamate--cysteine ligase (EC 6.3.2.2). Genes: Gclc (MELVER_R01985, A0A7K7Z9N1)
  L-cysteine + L-glutamate + ATP = gamma-L-glutamyl-L-cysteine + ADP + phosphate + H(+) [RHEA:13285]
Step 2 of 2: glutathione synthase (EC 6.3.2.3). Genes: Gss (MELVER_R07149, A0A7K7ZS22)
  gamma-L-glutamyl-L-cysteine + glycine + ATP = glutathione + ADP + phosphate + H(+) [RHEA:13557]
  gamma-L-glutamyl-(2S)-2-aminobutanoate + glycine + ATP = ophthalmate + ADP + phosphate + H(+) [RHEA:72075]

Not placed at a step:
Other members. Genes: Gclm (MELVER_R11241, A0A7K8A265)
